Fatty acids biosynthesis in Leptothrix cholodnii SP-6

Genome GCF_000019785.1 (Betaproteobacteria); 15 of 15 orthologous groups present.

- AccA, Acetyl-CoA carboxylase alpha subunit (COG0825; EC 6.4.1.2): LCHO_RS08335 (WP_012346700.1, 322 aa)
  hydrogencarbonate + acetyl-CoA + ATP = malonyl-CoA + ADP + phosphate + H(+)
- AccB, Biotin carboxyl carrier protein (COG0511): LCHO_RS19845 (WP_012348984.1, 151 aa)
- AccC, Biotin carboxylase (COG0439; EC 6.3.4.14): LCHO_RS08585 (WP_012346745.1, 468 aa), LCHO_RS19850 (WP_012348985.1, 451 aa)
  N(6)-biotinyl-L-lysyl-[protein] + hydrogencarbonate + ATP = N(6)-carboxybiotinyl-L-lysyl-[protein] + ADP + phosphate + H(+)
- AccD, Acetyl-CoA carboxylase beta subunit (COG0777; EC 6.4.1.2): LCHO_RS00390 (WP_012345114.1, 300 aa), LCHO_RS08400 (WP_012346712.1, 290 aa)
  hydrogencarbonate + acetyl-CoA + ATP = malonyl-CoA + ADP + phosphate + H(+)
- FabD, Malonyl CoA-acyl carrier protein transacylase (COG0331; EC 2.3.1.39): LCHO_RS00370 (WP_012345110.1, 307 aa), LCHO_RS03070 (WP_012345647.1, 312 aa)
  holo-[ACP] + malonyl-CoA = malonyl-[ACP] + CoA
- FabH, 3-oxoacyl-[acyl-carrier-protein] synthase III (COG0332; EC 2.3.1.41;EC 2.3.1.180): LCHO_RS03075 (WP_043704794.1, 326 aa)
  a fatty acyl-[ACP] + malonyl-[ACP] + H(+) = a 3-oxoacyl-[ACP] + holo-[ACP] + CO2; malonyl-[ACP] + acetyl-CoA + H(+) = 3-oxobutanoyl-[ACP] + CO2 + CoA
- FabG, 3-oxoacyl-[acyl-carrier-protein] reductase (COG1028; EC 1.1.1.100): LCHO_RS00520 (WP_012345140.1, 270 aa), LCHO_RS02035 (WP_012345441.1, 249 aa), LCHO_RS03065 (WP_012345646.1, 250 aa), LCHO_RS04090 (WP_012345851.1, 251 aa), LCHO_RS04125 (WP_223210503.1, 261 aa), LCHO_RS04945 (WP_012346025.1, 254 aa), LCHO_RS05915 (WP_012346216.1, 255 aa), LCHO_RS05990 (WP_150105422.1, 285 aa), LCHO_RS06005 (WP_012346234.1, 265 aa), LCHO_RS06075 (WP_012346248.1, 267 aa), LCHO_RS06120 (WP_012346257.1, 263 aa), LCHO_RS09490 (WP_012346925.1, 256 aa), LCHO_RS10365 (WP_012347094.1, 260 aa), LCHO_RS10450 (WP_012347112.1, 245 aa), LCHO_RS11080 (WP_012347240.1, 707 aa), LCHO_RS11855 (WP_012347398.1, 265 aa), LCHO_RS12260 (WP_012347476.1, 251 aa), LCHO_RS12805 (WP_012347580.1, 252 aa), LCHO_RS15930 (WP_012348198.1, 268 aa), LCHO_RS16620 (WP_012348339.1, 258 aa), LCHO_RS19815 (WP_012348978.1, 246 aa), LCHO_RS21260 (WP_012349262.1, 249 aa), LCHO_RS21745 (WP_012349361.1, 251 aa)
  a (3R)-hydroxyacyl-[ACP] + NADP(+) = a 3-oxoacyl-[ACP] + NADPH + H(+)
- FabA, 3-hydroxymyristoyl/3-hydroxydecanoyl-[acyl carrier protein] dehydratase (COG0764; EC 4.2.1.59): LCHO_RS14205 (WP_043705467.1, 146 aa)
  a (3R)-hydroxyacyl-[ACP] = a (2E)-enoyl-[ACP] + H2O
- FabI, Enoyl-[acyl-carrier-protein] reductase (COG0623; EC 1.3.1.9): LCHO_RS08495 (WP_012346726.1, 265 aa), LCHO_RS13985 (WP_012347814.1, 259 aa)
  a 2,3-saturated acyl-[ACP] + NAD(+) = a (2E)-enoyl-[ACP] + NADH + H(+)
- FabB, 3-oxoacyl-[acyl-carrier-protein] synthase (COG0304; EC 2.3.1.41): LCHO_RS03055 (WP_012345644.1, 414 aa)
  a fatty acyl-[ACP] + malonyl-[ACP] + H(+) = a 3-oxoacyl-[ACP] + holo-[ACP] + CO2
- PaaJ, Acetyl-CoA acetyltransferase (COG0183; EC 2.3.1.9): LCHO_RS00205 (WP_012345077.1, 423 aa), LCHO_RS04155 (WP_012345865.1, 400 aa), LCHO_RS04220 (WP_012345878.1, 400 aa), LCHO_RS05980 (WP_012346229.1, 401 aa), LCHO_RS10455 (WP_012347113.1, 392 aa), LCHO_RS11830 (WP_012347393.1, 392 aa), LCHO_RS18240 (WP_012348666.1, 400 aa), LCHO_RS19180 (WP_012348855.1, 395 aa), LCHO_RS20080 (WP_012349027.1, 399 aa), LCHO_RS20940 (WP_012349197.1, 395 aa)
  2 acetyl-CoA = acetoacetyl-CoA + CoA
- FadB, 3-hydroxyacyl-CoA dehydrogenase (COG1250; EC 1.1.1.35): LCHO_RS04225 (WP_223210504.1, 692 aa), LCHO_RS05975 (WP_012346228.1, 504 aa), LCHO_RS18060 (WP_150105631.1, 319 aa), LCHO_RS18230 (WP_043704468.1, 515 aa), LCHO_RS20085 (WP_012349028.1, 801 aa)
  a (3S)-3-hydroxyacyl-CoA + NAD(+) = a 3-oxoacyl-CoA + NADH + H(+)
- CaiD, Enoyl-CoA hydratase/carnithine racemase (COG1024; EC 4.2.1.17;EC 4.2.1.149): LCHO_RS01325 (WP_012345303.1, 265 aa), LCHO_RS04225 (WP_223210504.1, 692 aa), LCHO_RS04955 (WP_012346027.1, 273 aa), LCHO_RS05940 (WP_012346221.1, 258 aa), LCHO_RS05970 (WP_012346227.1, 261 aa), LCHO_RS06445 (WP_012346323.1, 263 aa), LCHO_RS10405 (WP_012347102.1, 260 aa), LCHO_RS10615 (WP_012347144.1, 262 aa), LCHO_RS12010 (WP_012347426.1, 272 aa), LCHO_RS12235 (WP_012347471.1, 590 aa), LCHO_RS12250 (WP_012347474.1, 267 aa), LCHO_RS12290 (WP_012347482.1, 259 aa), LCHO_RS18210 (WP_012348660.1, 555 aa), LCHO_RS18225 (WP_012348663.1, 267 aa), LCHO_RS20075 (WP_012349026.1, 254 aa), LCHO_RS20085 (WP_012349028.1, 801 aa)
  (1) a 4-saturated-(3S)-3-hydroxyacyl-CoA = a (3E)-enoyl-CoA + H2O. (2) a (3S)-3-hydroxyacyl-CoA = a (2E)-enoyl-CoA + H2O; (R)-carnitinyl-CoA = crotonobetainyl-CoA + H2O
- CaiA, Acyl-CoA dehydrogenase (COG1960; EC 1.3.99.-): LCHO_RS03645 (WP_012345762.1, 224 aa), LCHO_RS04235 (WP_012345881.1, 386 aa), LCHO_RS04920 (WP_012346020.1, 597 aa), LCHO_RS05925 (WP_012346218.1, 389 aa), LCHO_RS05945 (WP_012346222.1, 386 aa), LCHO_RS05955 (WP_012346224.1, 394 aa), LCHO_RS06055 (WP_012346244.1, 386 aa), LCHO_RS06185 (WP_012346270.1, 379 aa), LCHO_RS06190 (WP_012346271.1, 379 aa), LCHO_RS10625 (WP_012347146.1, 390 aa), LCHO_RS12675 (WP_012347559.1, 596 aa), LCHO_RS17895 (WP_012348597.1, 593 aa), LCHO_RS20090 (WP_012349029.1, 596 aa), LCHO_RS20950 (WP_012349199.1, 376 aa)
- AcpP, Acyl carrier protein (COG0236): LCHO_RS03060 (WP_012345645.1, 79 aa)
